Pathway: Phenylalanine metabolism - Actinoalloteichus hoggarensis
KEGG pathway ahg00360
Organism: Actinoalloteichus hoggarensis (Prokaryotes > Bacteria > Actinomycetota > Actinoalloteichus)
Projected from a reference pathway through KEGG orthologs, so not all of it need apply to this organism.
Class: Metabolism > Amino acid metabolism

## Phenylacetate degradation, phenylaxetate => acetyl-CoA/succinyl-CoA (module M00878, partly present)
Step 1: Phenylacetic acid => Phenylacetyl-CoA. Reaction R02539. No gene is listed for this step.
Step 2: Phenylacetyl-CoA => 2-(1,2-Epoxy-1,2-dihydrophenyl)acetyl-CoA. Phenylacetyl-CoA + Oxygen + NADPH + H+ <=> 2-(1,2-Epoxy-1,2-dihydrophenyl)acetyl-CoA + H2O + NADP+ (R09838, EC 1.14.13.149). Catalysed by ring-1,2-phenylacetyl-CoA epoxidase subunit PaaA: paaA (AHOG_02460); ring-1,2-phenylacetyl-CoA epoxidase subunit PaaB: paaB (AHOG_02465); ring-1,2-phenylacetyl-CoA epoxidase subunit PaaC: paaC (AHOG_02470); ring-1,2-phenylacetyl-CoA epoxidase subunit PaaD: paaD (AHOG_02475); ring-1,2-phenylacetyl-CoA epoxidase subunit PaaE: paaE (AHOG_02480).
Step 3: 2-(1,2-Epoxy-1,2-dihydrophenyl)acetyl-CoA <=> 2-Oxepin-2(3H)-ylideneacetyl-CoA (R09837, EC 5.3.3.18). Catalysed by 2-(1,2-epoxy-1,2-dihydrophenyl)acetyl-CoA isomerase: paaG (AHOG_04385).
Step 4: 2-Oxepin-2(3H)-ylideneacetyl-CoA => 3-Oxo-5,6-dehydrosuberyl-CoA semialdehyde. Reaction R09836. No gene is listed for this step.
Step 5: 3-Oxo-5,6-dehydrosuberyl-CoA semialdehyde => 3-Oxo-5,6-dehydrosuberyl-CoA. Reaction R09820. No gene is listed for this step.
Step 6: 3-Oxo-5,6-dehydrosuberyl-CoA => 5-Carboxy-2-pentenoyl-CoA. 3-Oxo-5,6-dehydrosuberyl-CoA + CoA <=> 5-Carboxy-2-pentenoyl-CoA + Acetyl-CoA (R09839, EC 2.3.1.223). Catalysed by 2-(1,2-epoxy-1,2-dihydrophenyl)acetyl-CoA isomerase: paaG.
Step 7: 5-Carboxy-2-pentenoyl-CoA => (3S)-3-Hydroxyadipyl-CoA. 5-Carboxy-2-pentenoyl-CoA + H2O <=> (3S)-3-Hydroxyadipyl-CoA (R06942, EC 4.2.1.17). Catalysed by enoyl-CoA hydratase: AHOG_06140.
Step 8: (3S)-3-Hydroxyadipyl-CoA => 3-Oxoadipyl-CoA. (3S)-3-Hydroxyadipyl-CoA + NAD+ <=> 3-Oxoadipyl-CoA + NADH + H+ (R06941, EC 1.1.1.157). Catalysed by 3-hydroxybutyryl-CoA dehydrogenase: paaH (AHOG_17760).
Step 9: 3-Oxoadipyl-CoA => Succinyl-CoA. Reaction R00829. No gene is listed for this step.

## Further reactions
trans-Cinnamate => cis-3-(3-Carboxyethenyl)-3,5-cyclohexadiene-1,2-diol. trans-Cinnamate + Oxygen + NADH + H+ <=> cis-3-(3-Carboxyethenyl)-3,5-cyclohexadiene-1,2-diol + NAD+ (R06783, EC 1.14.12.19). Catalysed by 3-phenylpropionate/trans-cinnamate dioxygenase ferredoxin component: andAb (AHOG_11810), hcaC (AHOG_06305).
2-Hydroxy-6-ketononatrienedioate => 2-Hydroxy-2,4-pentadienoate. 2-Hydroxy-6-ketononatrienedioate + H2O <=> 2-Hydroxy-2,4-pentadienoate + Fumarate (R06789, EC 3.7.1.14). Catalysed by 2-hydroxy-6-oxonona-2,4-dienedioate hydrolase: hsaD2 (AHOG_05520).
2-Hydroxy-6-oxonona-2,4-diene-1,9-dioate => Succinate + 2-Hydroxy-2,4-pentadienoate. 2-Hydroxy-2,4-pentadienoate + Succinate <=> 2-Hydroxy-6-oxonona-2,4-diene-1,9-dioate + H2O (R02603, EC 3.7.1.14). Catalysed by 2-hydroxy-6-oxonona-2,4-dienedioate hydrolase: hsaD2.
Phenylpropanoate => cis-3-(Carboxy-ethyl)-3,5-cyclo-hexadiene-1,2-diol. Phenylpropanoate + Oxygen + NADH + H+ <=> cis-3-(Carboxy-ethyl)-3,5-cyclo-hexadiene-1,2-diol + NAD+ (R06782, EC 1.14.12.19). Catalysed by 3-phenylpropionate/trans-cinnamate dioxygenase ferredoxin component: andAb, hcaC.
Phenylpyruvate <=> L-Phenylalanine. L-Phenylalanine + 2-Oxoglutarate <=> Phenylpyruvate + L-Glutamate (R00694, EC 2.6.1.1, 2.6.1.9). Catalysed by aspartate aminotransferase: AHOG_02735; histidinol-phosphate aminotransferase: hisC (AHOG_09270), pat (AHOG_00775).
Phenylpyruvate => 2-Hydroxyphenylacetate. Phenylpyruvate + Oxygen <=> 2-Hydroxyphenylacetate + CO2 (R01372, EC 1.13.11.27). Catalysed by 4-hydroxyphenylpyruvate dioxygenase: hpd (AHOG_03810).
L-Phenylalanine => Phenethylamine. L-Phenylalanine <=> Phenethylamine + CO2 (R00699, EC 4.1.1.28). Catalysed by aromatic-L-amino-acid/L-tryptophan decarboxylase: ddc2 (AHOG_18795).
Phenethylamine <=> Phenylacetaldehyde. Phenethylamine + Oxygen + H2O <=> Phenylacetaldehyde + Ammonia + Hydrogen peroxide (R02613, EC 1.4.3.4). Catalysed by monoamine oxidase: rebO (AHOG_07990).
